# Terpenoid backbone biosynthesis - Flagellimonas maritima
KEGG pathway spon00900
Organism: Flagellimonas maritima (Prokaryotes > Bacteria > Bacteroidota > Flagellimonas)
The steps and any description are KEGG's general ones. This genome's genes are matched to them by orthology.
Class: Metabolism > Metabolism of terpenoids and polyketides

Terpenoids, also known as isoprenoids, are a large class of natural products consisting of isoprene (C5) units. There are two biosynthetic pathways, the mevalonate pathway and the non-mevalonate pathway or the MEP/DOXP pathway, for the terpenoid building blocks: isopentenyl diphosphate (IPP) and dimethylallyl diphosphate (DMAPP). The action of prenyltransferases then generates higher-order building blocks: geranyl diphosphate (GPP), farsenyl diphosphate (FPP), and geranylgeranyl diphosphate (GGPP), which are the precursors of monoterpenoids (C10), sesquiterpenoids (C15), and diterpenoids (C20), respectively. Condensation of these building blocks gives rise to the precursors of sterols (C30) and carotenoids (C40). The MEP/DOXP pathway is absent in higher animals and fungi, but in green plants the MEP/DOXP and mevalonate pathways co-exist in separate cellular compartments. The MEP/DOXP pathway, operating in the plastids, is responsible for the formation of essential oil monoterpenes and linalyl acetate, some sesquiterpenes, diterpenes, and carotenoids and phytol. The mevalonate pathway, operating in the cytosol, gives rise to triterpenes, sterols, and most sesquiterpenes.

[C10-C20 isoprenoid biosynthesis, bacteria (module M00364, complete in this genome)]
1. Dimethylallyl diphosphate + Isopentenyl diphosphate => Geranyl diphosphate. Dimethylallyl diphosphate + Isopentenyl diphosphate <=> Diphosphate + Geranyl diphosphate (R01658, EC 2.5.1.1). Catalysed by geranylgeranyl diphosphate synthase, type II: ggpS (HME9304_01748).
2. Geranyl diphosphate + Isopentenyl diphosphate => trans,trans-Farnesyl diphosphate. Geranyl diphosphate + Isopentenyl diphosphate <=> Diphosphate + trans,trans-Farnesyl diphosphate (R02003, EC 2.5.1.10). Catalysed by geranylgeranyl diphosphate synthase, type II: ggpS.
3. trans,trans-Farnesyl diphosphate + Isopentenyl diphosphate => Geranylgeranyl diphosphate. trans,trans-Farnesyl diphosphate + Isopentenyl diphosphate <=> Diphosphate + Geranylgeranyl diphosphate (R02061, EC 2.5.1.29). Catalysed by geranylgeranyl diphosphate synthase, type II: ggpS.

[C5 isoprenoid biosynthesis, mevalonate pathway (module M00095, partly present)]
1. Acetyl-CoA <=> Acetoacetyl-CoA. 2 Acetyl-CoA <=> CoA + Acetoacetyl-CoA (R00238, EC 2.3.1.9). Catalysed by acetyl-CoA C-acetyltransferase: atoB (HME9304_02770).
2. Acetoacetyl-CoA + Acetyl-CoA => (S)-3-Hydroxy-3-methylglutaryl-CoA. Reaction R01978. No gene is listed for this step.
3. (S)-3-Hydroxy-3-methylglutaryl-CoA => (R)-Mevalonate. Reaction R02082. No gene is listed for this step.
4. (R)-Mevalonate => (R)-5-Phosphomevalonate. ATP + (R)-Mevalonate <=> ADP + (R)-5-Phosphomevalonate (R02245, EC 2.7.1.36). Catalysed by mevalonate kinase: HME9304_01048.
5. (R)-5-Phosphomevalonate => (R)-5-Diphosphomevalonate. Reaction R03245. No gene is listed for this step.
6. (R)-5-Diphosphomevalonate => Isopentenyl diphosphate. ATP + (R)-5-Diphosphomevalonate <=> ADP + Orthophosphate + Isopentenyl diphosphate + CO2 (R01121, EC 4.1.1.33). Catalysed by diphosphomevalonate decarboxylase: mvaD (HME9304_01049).
7. Isopentenyl diphosphate <=> Dimethylallyl diphosphate (R01123, EC 5.3.3.2). Catalysed by isopentenyl-diphosphate Delta-isomerase: HME9304_02497.

[Further reactions]
(S)-3-Hydroxy-3-methylglutaryl-CoA <=> (R)-Mevalonate. (R)-Mevalonate + CoA + 2 NAD+ <=> (S)-3-Hydroxy-3-methylglutaryl-CoA + 2 NADH + 2 H+ (R02081, EC 1.1.1.88). Catalysed by hydroxymethylglutaryl-CoA reductase: mvaA (HME9304_01002).
D-Glyceraldehyde 3-phosphate + Pyruvate <=> 1-Deoxy-D-xylulose 5-phosphate. Pyruvate + D-Glyceraldehyde 3-phosphate <=> 1-Deoxy-D-xylulose 5-phosphate + CO2 (R05636, EC 2.2.1.7). Catalysed by 1-deoxy-D-xylulose-5-phosphate synthase: HME9304_01731.
trans,trans-Farnesyl diphosphate => di-trans,poly-cis-Undecaprenyl diphosphate. trans,trans-Farnesyl diphosphate + 8 Isopentenyl diphosphate <=> di-trans,poly-cis-Undecaprenyl diphosphate + 8 Diphosphate (R06447, EC 2.5.1.31). Catalysed by undecaprenyl diphosphate synthase: uppS (HME9304_02208).
trans,trans-Farnesyl diphosphate => all-trans-Octaprenyl diphosphate. trans,trans-Farnesyl diphosphate + 5 Isopentenyl diphosphate <=> all-trans-Octaprenyl diphosphate + 5 Diphosphate (R09248, EC 2.5.1.90). Catalysed by octaprenyl-diphosphate synthase: ispB (HME9304_02282).
S-Farnesyl protein => Protein C-terminal S-farnesyl-L-cysteine. S-Farnesyl protein + H2O <=> Protein C-terminal S-farnesyl-L-cysteine + Peptide (R09845, EC 3.4.24.84). Catalysed by STE24 endopeptidase: HME9304_00326.

[Compounds on the reference map, across all species]
Pyruvate; Acetyl-CoA; D-Glyceraldehyde 3-phosphate; Isopentenyl diphosphate; Dimethylallyl diphosphate; Acetoacetyl-CoA; Geranyl diphosphate; Geranylgeranyl diphosphate; (S)-3-Hydroxy-3-methylglutaryl-CoA; (R)-Mevalonate; trans,trans-Farnesyl diphosphate; (R)-5-Phosphomevalonate; (2E,6E)-Farnesol; (R)-5-Diphosphomevalonate; all-trans-Hexaprenyl diphosphate; cis-1,4-Polyisoprene; 2-trans,6-trans-Farnesal; all-trans-Nonaprenyl diphosphate; all-trans-Octaprenyl diphosphate; all-trans-Heptaprenyl diphosphate; Protein C-terminal S-farnesyl-L-cysteine; di-trans,poly-cis-Undecaprenyl diphosphate; Protein C-terminal S-farnesyl-L-cysteine methyl ester; Phytyl diphosphate; ditrans,polycis-Polyprenyl diphosphate; Polyprenol; 2-C-Methyl-D-erythritol 4-phosphate; 4-(Cytidine 5'-diphospho)-2-C-methyl-D-erythritol; 2-Phospho-4-(cytidine 5'-diphospho)-2-C-methyl-D-erythritol; 1-Deoxy-D-xylulose 5-phosphate; 2-C-Methyl-D-erythritol 2,4-cyclodiphosphate; 1-Hydroxy-2-methyl-2-butenyl 4-diphosphate; Isoprene; 2-cis,6-trans-Farnesyl diphosphate; all-trans-Decaprenyl diphosphate; trans,octacis-Decaprenyl diphosphate; Farnesylcysteine; 2-cis,6-cis-Farnesyl diphosphate; tritrans,heptacis-Undecaprenyl diphosphate; trans,polycis-Polyprenyl diphosphate; S-Farnesyl protein; trans,trans-Farnesyl phosphate; Isopentenyl phosphate; (R)-Mevalonate 3-phosphate; (R)-Mevalonate 3,5-bisphosphate; trans-Anhydromevalonate 5-phosphate

[Modules complete in this genome]
C10-C20 isoprenoid biosynthesis, bacteria (M00364)

[Related pathways]
Glycolysis / Gluconeogenesis; Ubiquinone and other terpenoid-quinone biosynthesis; Cysteine and methionine metabolism; Carotenoid biosynthesis
